Organism: Trichoderma citrinoviride. Proteins placed by automatic annotation (unreviewed entries).

Other members. Genes: BBK36DRAFT_44464 (A0A2T4BNF1)

Pathway: pyridoxal 5'-phosphate salvage (cofactor metabolism) in Trichoderma citrinoviride.
